A KEGG organism pathway
Organism: Fulvivirga maritima (Prokaryotes > Bacteria > Bacteroidota > Fulvivirga)
The steps and any description are KEGG's general ones. This genome's genes are matched to them by orthology.

## Genes
  LVD15_14870: DUF4982 domain-containing protein [K01190; EC 3.2.1.23]
  LVD15_24175: DUF4982 domain-containing protein [K01190; EC 3.2.1.23]
  LVD15_19310: family 20 glycosylhydrolase [K12373; EC 3.2.1.52]
  LVD15_19300: alpha-L-fucosidase [K01206; EC 3.2.1.51]
  LVD15_19305: alpha-L-fucosidase [K01206; EC 3.2.1.51]
  LVD15_19315: N(4)-(beta-N-acetylglucosaminyl)-L-asparaginase [K01444; EC 3.5.1.26]
  LVD15_25905: glucosylceramidase [K01201; EC 3.2.1.45]

This pathway is Other glycan degradation - Fulvivirga maritima.
KEGG pathway fmm00511
Class: Metabolism > Glycan biosynthesis and metabolism
